MapMan bin: Protein biosynthesis > translation initiation > pre-initiation complex (PIC) > eIF2B eIF2-GDP recycling complex > eIF2B-delta
Species: Cyanidioschyzon merolae
Database: MapMan bin assignment (Mercator4 X4, Ensembl Plants 39)
Identifier: 17.3.1.5.4
Parent bin: Protein biosynthesis > translation initiation > pre-initiation complex (PIC) > eIF2B eIF2-GDP recycling complex

Genes assigned to this bin (1):
- CYME_CMT047C (eukaryotic translation initiation factor eIF-2B delta subunit)
